# Styrene degradation - Ornithinimicrobium cryptoxanthini
KEGG pathway ocp00643
Organism: Ornithinimicrobium cryptoxanthini (Prokaryotes > Bacteria > Actinomycetota > Ornithinimicrobium)
Projected from a reference pathway through KEGG orthologs, so not all of it need apply to this organism.
Class: Metabolism > Xenobiotics biodegradation and metabolism

[Reactions]
- Acrylamide => Acrylic acid. Acrylic acid + Ammonia <=> Acrylamide + H2O (R05551, EC 3.5.1.4). Catalysed by amidase: NF557_17130.
- 3-Vinylcatechol => 2-Hydroxy-6-oxoocta-2,4,7-trienoate. 3-Vinylcatechol + Oxygen <=> 2-Hydroxy-6-oxoocta-2,4,7-trienoate (R05404, EC 1.13.11.2). Catalysed by catechol 2,3-dioxygenase: NF557_06960.
- 2-Hydroxy-6-oxoocta-2,4,7-trienoate => Acrylic acid + 2-Hydroxy-2,4-pentadienoate. 2-Hydroxy-6-oxoocta-2,4,7-trienoate + H2O <=> 2-Hydroxy-2,4-pentadienoate + Acrylic acid (R05362, EC 3.7.1.9). Catalysed by 2-hydroxymuconate-semialdehyde hydrolase: NF557_14820.
- 2-Phenylacetamide => Phenylacetic acid. 2-Phenylacetamide + H2O <=> Phenylacetic acid + Ammonia (R02540, EC 3.5.1.4). Catalysed by amidase: NF557_17130.
